Phosphotransferase system (PTS) - Kribbella sp. CA-293567
KEGG pathway kri02060
Organism: Kribbella sp. CA-293567 (Prokaryotes > Bacteria > Actinomycetota > Kribbella)
Derived from the reference map by orthology, which does not show that the pathway is active here.
Only part of this genome's gene assignments is listed here.
Class: Environmental Information Processing > Membrane transport

Genes
- ptsP (OX958_03835): multiphosphoryl transfer protein [K23993; EC 2.7.3.9, 2.7.1.202]
